Disorders of galactose metabolism
Organism: Sus scrofa. WikiPathways WP5173.
This pathway was inferred from Homo sapiens pathway WP5173.gpml (WP5173_r20260817092000) with a 92.0% conversion rate.
Classified as: glycogen storage disease; glycogen storage disease VI; GALE deficiency pathway; glycolysis pathway; galactose metabolic pathway; congenital disorder of glycosylation It; glycogen storage disease IV; carbohydrate metabolic pathway; glycogen storage disease XV; disease pathway; classic metabolic pathway; galactose epimerase deficiency; altered galactose metabolic pathway; galactosemia; galactokinase deficiency

Galactose is converted into glucose 1-phosphate (G1P) through a series of steps called the Leloir pathway. The first step of the pathway is the phosphorylation of galactose by galactokinase (encoded GALK1) to yield galactose 1-phosphate. Conversion of galactose 1-phosphate to G1P requires the transfer of UDP from UDP-glucose catalyzed by GALT. UDP-galactose is converted to UDP-glucose by GALE. Glucose-1-phosphate is converted to glucose-6-phosphate by phosphoglucomutase (PGM) and vice versa.
There are two known disorders concerning the uptake transports of galactose (SGLT1 and GLUT2 deficiency) and three known disorders of galactose metabolism: galactokinase deficiency (GALK-D), galactose 1-phosphate uridyltransferase deficiency (galactosemia, GALT-D) and uridine diphosphate galactose 4-epimerase deficiency (GALE-D).
Among these, galactosemia is the most common and most severe; for more details on the international patient organisation visit galactosemianetwork.org. This pathway was inspired by Chapter 18, figure 18.3 of the book of Blau (4th edition; ISBN: 978-3-642-40337-8).

Steps of the pathway:
- Galactose -- Galactose (catalysed by SLC5A1; linked disease: Intestinal glucose-galactose malabsorption)
- Galactose -- Galactose (catalysed by SLC2A2; linked disease: Fanconi-Bickel syndrome)
- Galactose is converted to Galactose-1-phosphate (catalysed by GALK1; linked disease: Galactokinase deficiency; Rhea 13554)
- Galactose is converted to D-galactonate (catalysed by Galactose dehydrogenase; Wikidata Q22281942)
- Galactose is converted to Galactitol (catalysed by AKR1B1; Rhea 37965)
- Galactose-1-phosphate is converted to Glucose-1-phosphate (Rhea 13990)
- Glucose-1-phosphate is converted to Glucose-6-phosphate (catalysed by PGM1 (EFCAB7); linked disease: Congenital disorder of glycosylation, type It; Rhea 23536)
- Glucose-6-phosphate is converted to Glucose-1-phosphate (catalysed by PGM1 (EFCAB7); linked disease: Congenital disorder of glycosylation, type It; Rhea 23536)
- Glycogen (n+1) leads to [Glycogen synthesis and degradation]
- Glycogen (n+1) is converted to Glycogen (catalysed by GBE1; linked disease: Glycogen storage disease IV, Polyglucosan body neuropathy; Reactome R-HSA-3322016.3)
- Glycogen is converted to Glucose-1-phosphate (catalysed by PYGL; linked disease: Glycogen storage disease VI; Rhea 41732)
- UDP-galactose is converted to UDP-glucose (catalysed by GALE; linked disease: Uridine diphosphate galactose-4-epimerase deficiency; Rhea 22170)
- UDP-glucose is converted to Glycogen (n+1) (catalysed by GYS2, GYS1, GYG1, GYG2; linked disease: Glycogen storage disease 0, liver, Polyglucosan body myopathy 2, Glycogen storage disease XV, Glycogen storage disease 0, muscle; Rhea 18550)
- UDP-glucose is converted to UDP-galactose (catalysed by GALT; linked disease: Galactosemia; Rhea 22169)
- UDP-glucose <=> Glucose-1-phosphate (Rhea 19892)

Gene products (13): GYS1, GBE1, PYGL, GYG2, GYG1, GYS2, AKR1B1, GALE, EFCAB7, GALT, SLC5A1, GALK1, SLC2A2

Small molecules: Glycogen (n+1) (CAS 9005-79-2), Glycogen (CHEBI:28087), Glucose-1-phosphate (CHEBI:16077), Galactitol (HMDB0000107), UDP-galactose (CHEBI:67119), UDP-glucose (CHEBI:18066), Galactose (CHEBI:28260), Galactose-1-phosphate (CHEBI:17973), Glucose-6-phosphate (HMDB0001401), D-galactonate (CHEBI:12931)

Linked pathways: Glycogen synthesis and degradation
Diagram labels: Legend; Disease; Protein; Metabolite; Pathway; Conversion; Catalysis; Connection to disease; Enterocyte; Hepatocyte
Notes on components:
- GYS1: catalyzes the rate-limiting step in glycogen synthesis in the liver and in skeletal muscle: the transfer of glucose monomers from UDP-glucose to the terminal branch of the growing glycogen chain via the formation of α(1→4) glycosidic bonds
- GYS1: GYS1: specific to skeletal muscle
- GBE1: glycogen branching enzyme that catalyzes the transfer of alpha-1,4-linked glucosyl units from the outer end of a glycogen chain to an alpha-1,6 position on the same or a neighboring glycogen chain
- GYG2: expressed mainly in liver, cardiac muscle and other types of tissue, but not in skeletal muscle.
- GYG1: Glycogenin-1 is involved in the biosynthesis of glycogen. It is capable of self-glucosylation, forming an oligosaccharide primer that serves as a substrate for glycogen synthase. It also plays a role in glycogen metabolism regulation
- GYG1: expressed mostly in muscles
- GYS2: GYS2: specific to liver
- Galactose dehydrogenase: "This enzyme is part of the De Ley-Doudoroff pathway, which is used by some bacteria during growth on D-galactose." Source: [https://enzyme.expasy.org/EC/1.1.1.48]
- Glucose-6-phosphate: search for glucose 6-phosphate
Literature for components:
- AKR1B1: PMID 26001656
- Galactose dehydrogenase: PMID 26001656
- GALE: PMID 26001656
- PGM1 (EFCAB7): PMID 24997537
- GALT: PMID 26001656
References:
- Coelho AI et al. (2015) Galactose metabolism and health. Curr Opin Clin Nutr Metab Care. PMID 26001656
- Dorit Koren et al. (2016) Hypoglycemia. Genetic Diagnosis of endocrine disorders https://doi.org/10.1016/B978-0-12-800892-8.00003-8. DOI 10.1016/B978-0-12-800892-8.00003-8
- Morava E (2014) Galactose supplementation in phosphoglucomutase-1 deficiency; review and outlook for a novel treatable CDG. Mol Genet Metab. PMID 24997537
- Blau, Nenad et al. (ed.4. 2014.) Physician's Guide to the Diagnosis, Treatment, and Follow-Up of Inherited Metabolic Diseases Springer-Verlag Berlin Heidelberg. DOI 10.1007/978-3-642-40337-8